Sensory perception of sweet, bitter, and umami (glutamate) taste

Organism: Canis familiaris
Source: Reactome R-CFA-9717207; GO: sensory perception of taste (GO:0050909)

Inferred computationally, by protein orthology, from the curated human pathway; names of forms and residue numbers follow that pathway's proteins.

PMID: 28655883, 32824721, 11696554, 19571230, 19571214, 31963712, 23404938, 21232137, 32416872, 32185015, 25624459, 26247011, 11854532, 32607758, 33030576

Part of: Sensory perception of taste

Steps, following the curated links (steps without a link are placed after those that make their inputs):

Step 1. I(1,4,5)P3 binds ITPR3 tetramer
Equation: 4 IP3 [cytosol] + IP3-gated Ca-channel type 3 [endoplasmic reticulum membrane] → IP3-gated Ca-channel type 3 (open) [endoplasmic reticulum membrane]
Where:
  IP3 = 1D-myo-inositol 1,4,5-trisphosphate(6-)
  IP3-gated Ca-channel type 3 = complex of 4 ITPR3
  IP3-gated Ca-channel type 3 (open) = complex of 4 IP3, 4 ITPR3
PMID: 30013099, 8288584, 9065781
Followed by: step 2

Step 2. ITPR3 transports Ca2+ from the endoplasmic reticulum to the cytosol
Equation: Ca2+ [endoplasmic reticulum lumen] → Ca2+ [cytosol]
Catalyst: IP3-gated Ca-channel type 3 (open) [endoplasmic reticulum membrane], intracellularly gated calcium channel activity (active unit: ITPR3)
PMID: 17925404, 30563861

Step 3. Sweet compound binds sweet taste receptor (TAS1R2:TAS1R3)
Equation: Sweet taste compounds [extracellular region] + TAS1R2:TAS1R3:GNAT3:GDP:GNB1,3:GNG13 [plasma membrane] → TAS1R2:TAS1R3:Sweet compound:GNAT3:GDP:GNB1,3:GNG13 [plasma membrane]
Where:
  Sweet taste compounds = any of D-Trp, Suc, aspartame, SACC, sodium cyclamate, Glc, Fru, Mal
  D-Trp = D-tryptophan
  Suc = sucrose
  aspartame = aspartame zwitterion
  SACC = saccharin
  sodium cyclamate = Cyclamate
  Glc = D-glucopyranose
  Fru = D-fructose
  Mal = maltose
  TAS1R2:TAS1R3:GNAT3:GDP:GNB1,3:GNG13 = complex of TAS1R2:TAS1R3, GNAT3:GDP:GNB1,3:GNG13
  TAS1R2:TAS1R3 = complex of Ghost homologue of TAS1R2, TAS1R3
  GNAT3:GDP:GNB1,3:GNG13 = complex of GNG13, GNAT3:GDP, GNB1,3
  GNAT3:GDP = complex of GDP, GNAT3
  GNB1,3 = any of GNB1, GNB3
  TAS1R2:TAS1R3:Sweet compound:GNAT3:GDP:GNB1,3:GNG13 = complex of TAS1R2:TAS1R3:Sweet taste compounds, GNAT3:GDP:GNB1,3:GNG13
  TAS1R2:TAS1R3:Sweet taste compounds = complex of TAS1R2:TAS1R3, Sweet taste compounds
PMID: 25853419, 11917125, 19571210, 21795555, 12869700, 16495435, 24360415, 26377607

Step 4. L-Glu or L-Asp and 5' nucleotide bind TAS1R1:TAS1R3:GNAT3:GDP:GNB1,3:GNG13
Equation: L-Glu,L-Asp [extracellular region] + GMP,IMP [extracellular region] + TAS1R1:TAS1R3:GNAT3:GDP:GNB1,3:GNG13 [plasma membrane] → L-Glu,L-Asp:GMP,IMP:TAS1R1:TAS1R3:GNAT3:GDP:GNB1,3:GNG13 [plasma membrane]
Where:
  L-Glu,L-Asp = any of L-Asp, L-Glu
  L-Asp = L-aspartate(1-)
  L-Glu = L-glutamate(1-)
  GMP,IMP = any of GMP, IMP
  GMP = guanosine 5'-monophosphate(2-)
  TAS1R1:TAS1R3:GNAT3:GDP:GNB1,3:GNG13 = complex of TAS1R1:TAS1R3, GNAT3:GDP:GNB1,3:GNG13
  TAS1R1:TAS1R3 = complex of TAS1R1, TAS1R3
  L-Glu,L-Asp:GMP,IMP:TAS1R1:TAS1R3:GNAT3:GDP:GNB1,3:GNG13 = complex of TAS1R1:TAS1R3:L-Glu,L-Asp:GMP,IMP, GNAT3:GDP:GNB1,3:GNG13
  TAS1R1:TAS1R3:L-Glu,L-Asp:GMP,IMP = complex of L-Glu,L-Asp, GMP,IMP, TAS1R1:TAS1R3
PMID: 11917125, 24633359, 19571210, 15353592, 12869700, 16495435, 21422378, 23339178, 24214976, 19104071, 19696921

Step 5. Bitter compound binds bitter taste receptor (TAS2R)
Equation: TAS2R:GNAT3:GDP:GNB1,3:GNG13 [plasma membrane] + Ligand of TAS2R (non-orphan) [extracellular region] → TAS2R:ligand:GNAT3:GDP:GNB1,3:GNG13 [plasma membrane]
Where:
  TAS2R:GNAT3:GDP:GNB1,3:GNG13 = complex of TAS2R (non-orphan), GNAT3:GDP:GNB1,3:GNG13
  TAS2R (non-orphan) = any of TAS2R1, TAS2R10, Homologues of TAS2R20, TAS2R3, Homologues of TAS2R30, TAS2R38, TAS2R39, TAS2R4, TAS2R40, TAS2R41, TAS2R5, Homologues of TAS2R19, TAS2R7
  Homologues of TAS2R20 = any of CAFA-T2R43(1-309), LOC100682759(1-309)
  Homologues of TAS2R30 = any of CAFA-T2R43(1-319), LOC100682759(1-319)
  Homologues of TAS2R19 = any of CAFA-T2R43(1-299), LOC100682759(1-299)
  Ligand of TAS2R (non-orphan) = any of Ligand of TAS2R1, Ligand of TAS2R10, Ligand of TAS2R13, Ligand of TAS2R14, Ligand of TAS2R16, Ligand of TAS2R20, CQ, Ligand of TAS2R30, Ligand of TAS2R31, Ligand of TAS2R38, Ligand of TAS2R39, Ligand of TAS2R4, Ligand of TAS2R40, Chloramphenicol, Ligand of TAS2R43, Ligand of TAS2R46, o-phenanthroline, Ligand of TAS2R50, Ligand of TAS2R7, Ligand of TAS2R8
  Ligand of TAS2R1 = any of DEXM, diphenidol, diphenylthiourea, sodium cyclamate, SCN(-), Amarogentin, Arborescin, Cascarillin, Chloramphenicol, Parthenolide, Picrotoxinin, Thiamine, Yohimbine, cis-isohumulone
  DEXM = dextromethorphan [Guide to Pharmacology:6953]
  diphenylthiourea = N,N'-diphenylthiourea
  SCN(-) = thiocyanate
  Thiamine = vitamin B1
  Ligand of TAS2R10 = any of azathioprine, benzoin, CQ, chlorpheniramine, cycloheximide, dapsone, denatonium benzoate, DEXM, diphenidol, famotidine, R-1625, Absynthin, Arborescin, Arglabin, Artemorin, Camphor, Brucine, Caffeine, Cascarillin, Chloramphenicol, coumarin, Cucurbitacin B, Cucurbitacin E, Erythromycin, Papaverine, Parthenolide, Picrotoxinin, Quassin, Quinine, Yohimbine
  CQ = chloroquine [Guide to Pharmacology:5535]
  chlorpheniramine = chlorpheniramine [Guide to Pharmacology:6976]
  denatonium benzoate = denatonium benzoate [PubChem Compound:19518]
  famotidine = famotidine [Guide to Pharmacology:7074]
  R-1625 = haloperidol [Guide to Pharmacology:86]
  Absynthin = absinthin
  Ligand of TAS2R13 = any of denatonium benzoate, diphenidol
  Ligand of TAS2R14 = any of azathioprine, benzamide, benzoin, carisoprodol, chlorhexidine, chlorpheniramine, diphenhydramine, diphenidol, diphenylthiourea, divinylsulfoxide, flufenamic acid, R-1625, p-methoxyphenol, benzoate, Absynthin, Arborescin, Arglabin, Aristolochic acid, Artemorin, Camphor, Caffeine, Cascarillin, coumarin, Cucurbitacin B, Falcarindiol, Noscapine, Papaverine, Parthenolide, Picrotoxinin, Quassin, Quinine, cis-isohumulone, 3,5-dihydroxyanisole
  diphenhydramine = diphenhydramine [Guide to Pharmacology:1224]
  divinylsulfoxide = divinyl sulfoxide [PubChem Compound:14217]
  Aristolochic acid = aristolochic acid A
  3,5-dihydroxyanisole = flamenol
  Ligand of TAS2R16 = any of diphenidol, benzoate, Amygdalin, Arbutin, Helicin, Salicin, Sinigrin
  Arbutin = hydroquinone O-beta-D-glucopyranoside
  Ligand of TAS2R20 = any of cromolyn, diphenidol
  cromolyn = cromoglycate(2-)
  Ligand of TAS2R30 = any of Absynthin, Amarogentin, Andrographolide, Artemorin, Camphor, Cascarillin, Picrotoxinin, Quassin, denatonium benzoate, diphenidol
  Ligand of TAS2R31 = any of Aloin, Aristolochic acid, Parthenolide, Quinine, acesulfame K, diphenidol, famotidine, SACC
  acesulfame K = acesulfame
  Ligand of TAS2R38 = any of acetylthiourea, caprolactam, chlorpheniramine, dimethyl thioformamide, diphenidol, diphenylthiourea, N-ethylthiourea, N,N'-ethylene thiourea, MTZ, 4(6)-methyl-2-thiouracil, methylthiourea, phenylthiocarbamide, propylthiouracil, sodium cyclamate, SCN(-), Ethylpyrazine, Limonin, Phenethyl isothiocyanate, Sinigrin, Yohimbine, AITC
  acetylthiourea = N-acetylthiourea
  caprolactam = epsilon-caprolactam
  dimethyl thioformamide = dimethylthioformamide [PubChem Compound:69794]
  N,N'-ethylene thiourea = Ethylenethiourea
  MTZ = methimazole
  4(6)-methyl-2-thiouracil = Methylthiouracil
  methylthiourea = N-methylthiourea
  phenylthiocarbamide = N-phenylthiourea
  propylthiouracil = 6-propyl-2-thiouracil
  AITC = allyl isothiocyanate
  Ligand of TAS2R39 = any of Amarogentin, Chloramphenicol, Colchicine, Quinine, Thiamine, paracetamol, azathioprine, CQ, chlorpheniramine, diphenidol, denatonium benzoate
  Ligand of TAS2R4 = any of azathioprine, chlorpheniramine, dapsone, denatonium benzoate, diphenidol, propylthiouracil, Amarogentin, Arborescin, Artemorin, Camphor, Colchicine, Parthenolide, Quassin, Quinine, Yohimbine
  Ligand of TAS2R40 = any of Quinine, chlorpheniramine, dapsone, diphenhydramine, diphenidol, cis-isohumulone
  Ligand of TAS2R43 = any of Aloin, Amarogentin, Arborescin, Arglabin, Aristolochic acid, Caffeine, Chloramphenicol, Falcarindiol, Grosshemin, Helicin, Quinine, acesulfame K, cromolyn, denatonium benzoate, diphenidol, SACC
  Ligand of TAS2R46 = any of Absynthin, Amarogentin, Andrographolide, Arborescin, Arglabin, Artemorin, Brucine, Caffeine, Cascarillin, Chloramphenicol, Cnicin, Colchicine, Crispolide, Grosshemin, Parthenolide, Picrotoxinin, Quassin, Quinine, Strychnine, Tatridin B, Yohimbine, azathioprine, carisoprodol, chlorpheniramine, denatonium benzoate, diphenidol, hydrocortisone, orphenadrine, cortisone
  hydrocortisone = 4,5-dihydrocortisone
  o-phenanthroline = 1,10-phenanthroline
  Ligand of TAS2R50 = any of Amarogentin, Andrographolide
  Ligand of TAS2R7 = any of CQ, chlorpheniramine, cromolyn, diphenidol, Caffeine, Papaverine, Strychnine
  Ligand of TAS2R8 = any of denatonium benzoate, SACC, Chloramphenicol, Parthenolide
  TAS2R:ligand:GNAT3:GDP:GNB1,3:GNG13 = complex of TAS2R (non-orphan):ligand, GNAT3:GDP:GNB1,3:GNG13
  TAS2R (non-orphan):ligand = any of TAS2R10:ligand, TAS2R1:ligand, TAS2R20:ligand, TAS2R30:ligand, TAS2R31:ligand, TAS2R38:ligand, TAS2R39:ligand, TAS2R3:ligand, TAS2R40:ligand, TAS2R41:ligand, TAS2R43:ligand, TAS2R46:ligand, TAS2R4:ligand, TAS2R50:ligand, TAS2R5:ligand, TAS2R7:ligand
  TAS2R10:ligand = complex of Ligand of TAS2R10, TAS2R10
  TAS2R1:ligand = complex of TAS2R1, Ligand of TAS2R1
  TAS2R20:ligand = complex of Homologues of TAS2R20, Ligand of TAS2R20
  TAS2R30:ligand = complex of Ligand of TAS2R30, Homologues of TAS2R30
  TAS2R31:ligand = complex of Homologues of TAS2R20, Ligand of TAS2R31
  TAS2R38:ligand = complex of TAS2R38, Ligand of TAS2R38
  TAS2R39:ligand = complex of Ligand of TAS2R39, TAS2R39
  TAS2R3:ligand = complex of CQ, TAS2R3
  TAS2R40:ligand = complex of Ligand of TAS2R40, TAS2R40
  TAS2R41:ligand = complex of Chloramphenicol, TAS2R41
  TAS2R43:ligand = complex of Homologues of TAS2R20, Ligand of TAS2R43
  TAS2R46:ligand = complex of Homologues of TAS2R20, Ligand of TAS2R46
  TAS2R4:ligand = complex of Ligand of TAS2R4, TAS2R4
  TAS2R50:ligand = complex of Ligand of TAS2R50, Homologues of TAS2R19
  TAS2R5:ligand = complex of o-phenanthroline, TAS2R5
  TAS2R7:ligand = complex of TAS2R7, Ligand of TAS2R7
PMID: 23632330, 10761935, 20022913

Members (19): CAFA-T2R43, GNAT3, GNB1, GNB3, GNG13, ITPR3, LOC100682759, TAS1R1, TAS1R3, TAS2R1, TAS2R10, TAS2R3, TAS2R38, TAS2R39, TAS2R4, TAS2R40, TAS2R41, TAS2R5, TAS2R7